L-homocysteine biosynthesis in Pieris macdunnoughi

Class: Amino-acid biosynthesis. Proteins placed by automatic annotation (unreviewed entries).

Sub-pathway: L-homocysteine from S-adenosyl-L-homocysteine
Step 1 of 1: adenosylhomocysteinase (EC 3.13.2.1). Genes: PMACD_LOCUS50 (A0A821KQ83), PMACD_LOCUS1138 (A0A821LX81)
  S-adenosyl-L-homocysteine + H2O = L-homocysteine + adenosine [RHEA:21708]
